# Fructose and mannose metabolism - Sphingorhabdus lacus
KEGG pathway slaa00051
Organism: Sphingorhabdus lacus (Prokaryotes > Bacteria > Alphaproteobacteria > Sphingorhabdus)
The steps and any description are KEGG's general ones. This genome's genes are matched to them by orthology.
Only part of this genome's gene assignments is listed here.
Class: Metabolism > Carbohydrate metabolism

[GDP-Man biosynthesis, Fru-6P => GDP-Man (module M01000, complete in this genome)]
(1) D-Fructose 6-phosphate <=> D-Mannose 6-phosphate. D-Mannose 6-phosphate <=> D-Fructose 6-phosphate (R00772, EC 5.3.1.8). Catalysed by mannose-1-phosphate guanylyltransferase / mannose-6-phosphate isomerase: EUU25_04655.
(2) D-Mannose 6-phosphate <=> D-Mannose 1-phosphate (R01818, EC 5.4.2.8). Catalysed by phosphomannomutase: EUU25_12355.
(3) D-Mannose 1-phosphate => GDP-mannose. GTP + D-Mannose 1-phosphate <=> Diphosphate + GDP-mannose (R00885, EC 2.7.7.13). Catalysed by mannose-1-phosphate guanylyltransferase / mannose-6-phosphate isomerase: EUU25_04655.

[Further reactions]
  D-Fructose => D-Fructose 6-phosphate. ATP + D-Fructose <=> ADP + D-Fructose 6-phosphate (R00760, EC 2.7.1.4). Catalysed by fructokinase: EUU25_12860.
  D-Fructose 1,6-bisphosphate => D-Fructose 6-phosphate. D-Fructose 1,6-bisphosphate + H2O <=> D-Fructose 6-phosphate + Orthophosphate (R00762, EC 3.1.3.11). Catalysed by fructose-1,6-bisphosphatase II / sedoheptulose-1,7-bisphosphatase: glpX (EUU25_11970).
  D-Fructose 1,6-bisphosphate <=> D-Glyceraldehyde 3-phosphate. D-Fructose 1,6-bisphosphate <=> Glycerone phosphate + D-Glyceraldehyde 3-phosphate (R01068, EC 4.1.2.13). Catalysed by fructose-bisphosphate aldolase, class I: EUU25_04380.
  D-Glyceraldehyde 3-phosphate <=> Glycerone phosphate (R01015, EC 5.3.1.1). Catalysed by triosephosphate isomerase (TIM): EUU25_04180.
  D-Fructose 1-phosphate <=> Glycerone phosphate + D-Glyceraldehyde (R02568, EC 4.1.2.13). Catalysed by fructose-bisphosphate aldolase, class I: EUU25_04380.
  D-Mannose => D-Mannose 6-phosphate. Protein N(pi)-phospho-L-histidine + D-Mannose <=> Protein histidine + D-Mannose 6-phosphate (R02630, EC 2.7.1.191). Catalysed by mannose PTS system EIIA component: EUU25_05665.
  alpha-D-Glucose <=> D-Fructose (R00878, EC 5.3.1.5). Catalysed by xylose isomerase: xylA (EUU25_16335).
  D-Allose 6-phosphate <=> D-Allulose 6-phosphate (R09030, EC 5.3.1.6). Catalysed by ribose 5-phosphate isomerase B: rpiB (EUU25_05900).

[Modules complete in this genome]
  GDP-Man biosynthesis, Fru-6P => GDP-Man (M01000)
